Reactions with no subsystem in Candida orthopsilosis (strain 90-125)
Subsystem of Path2Models BMID000000142508, a genome-scale metabolic model of Candida orthopsilosis (strain 90-125). It holds 18 reactions and 27 genes.

- H(+) + thioredoxin + trioxidosulfanidosulfate(1-) + O-acetyl-L-serine zwitterion <-> thioredoxin disulfide + acetate + L-cysteine zwitterion + HSO(3)(-) in the intracellular. O3-acetyl-L-serine:thiosulfate 2-amino-2-carboxyethyltransferase (reducing, L-cysteine-forming) (EC 2.5.1.47, 2.5.1.49, 4.2.99.8), encoded by CORT_0F03050 or CORT_0H00820. KEGG R04859.
- citrate <-> acetate + oxaloacetate in the intracellular. citrate oxaloacetate-lyase (forming acetate from the pro-S carboxymethyl group of citrate) (EC 4.1.3.6), encoded by CIT1 [CORT_0A02060]. KEGG R00362.
- CoA + ATP + 3-hydroxypropanoate <-> 3-hydroxypropanoyl-CoA(4-) + ADP + phosphate in the intracellular. R03157 (EC 3.1.2.4, 6.2.1.-), encoded by EHD3 [CORT_0B09780]. KEGG R03157.
- 2 H2O + formaldehyde <-> methanol + hydrogen peroxide in the intracellular. methanol:hydrogen-peroxide oxidoreductase (EC 1.11.1.21, 1.11.1.6, 1.11.1.7), encoded by CORT_0A07150. KEGG R00602.
- H2O + cystathionine <-> homocysteine zwitterion + NH4(+) + pyruvate in the intracellular. Cystathionine L-homocysteine-lyase (deaminating) (EC 4.4.1.8), encoded by CORT_0A12710. KEGG R01285.
- pyruvate + 2-Hydroxyethyl-ThPP <-> H(+) + 2-acetyllactate + Thiamine diphosphate in the intracellular. 2-Acetolactate pyruvate-lyase (carboxylating) (EC 2.2.1.6), encoded by ILV2 [CORT_0C05640] or ILV6 [CORT_0E00950]. KEGG R03050, R04672.
- CoA + pyruvate + NAD(+) <-> NADH(2-) + CO(2) + acetyl-CoA(4-) in the intracellular. pyruvate:NAD+ 2-oxidoreductase (CoA-acetylating) (EC 1.2.1.-, 1.2.1.51, 1.2.4.1, 1.8.1.4, 2.3.1.12), encoded by PDA1 [CORT_0B00130] or LPD1 [CORT_0D06080] or PDB1 [CORT_0E02980] or LAT1 [CORT_0H01640]. KEGG R00209.
- acetyl-CoA(4-) + Carboxybiotin-carboxyl-carrier protein <-> malonyl-CoA(5-) + Holo-[carboxylase] in the intracellular. Acetyl-CoA:carbon-dioxide ligase (ADP-forming) (EC 6.4.1.2), encoded by ACC1 [CORT_0A04090]. KEGG R04386.
- ATP + bicarbonate + Holo-[carboxylase] <-> Carboxybiotin-carboxyl-carrier protein + ADP + phosphate in the intracellular. biotin-carboxyl-carrier-protein:carbon-dioxide ligase (ADP-forming) (EC 6.3.4.14), encoded by ACC1 [CORT_0A04090]. KEGG R04385.
- CoA + 2-oxoglutarate + NAD(+) <-> NADH(2-) + CO(2) + succinyl-CoA(5-) in the intracellular. 2-Oxoglutarate dehydrogenase complex (EC 1.2.1.52, 1.2.4.2, 1.8.1.4, 2.3.1.61), encoded by KGD1 [CORT_0B04070] or KGD2 [CORT_0D04450] or LPD1 [CORT_0D06080]. KEGG R08549.
- 2 H(+) + 2-oxoglutarate + Enzyme N6-(lipoyl)lysine <-> CO(2) + [Dihydrolipoyllysine-residue succinyltransferase] S-succinyldihydrolipoyllysine in the intracellular. 2-oxoglutarate:[dihydrolipoyllysine-residue succinyltransferase]-lipoyllysine 2-oxidoreductase (decarboxylating, acceptor-succinylating) (EC 1.2.4.2), encoded by KGD1 [CORT_0B04070] or KGD2 [CORT_0D04450] or LPD1 [CORT_0D06080]. KEGG R01700.
- NAD(+) + (2R,3S)-3-isopropylmalate(2-) <-> NADH(2-) + CO(2) + 4-methyl-2-oxopentanoate in the intracellular. RXN-13158.c (EC 1.1.1.85), encoded by LEU2 [CORT_0H01750]. KEGG R10052.
- 3 H(+) + 2 NADH(2-) + L-histidine zwitterion <-> L-histidinol(1+) + H2O + 2 NAD(+) in the intracellular. L-Histidinol:NAD+ oxidoreductase (EC 1.1.1.23), encoded by HIS4 [CORT_0E02770]. KEGG R01158.
- isocitrate(3-) <-> citrate in the intracellular. citrate hydroxymutase (EC 4.2.1.3), encoded by ACO2 [CORT_0D05440] or ACO1 [CORT_0D05820]. KEGG R01324.
- H(+) + 2 Farnesyl diphosphate + NADPH <-> 2 diphosphate(3-) + squalene + NADP(+) in the intracellular. squalene synthase (EC 2.5.1.21), encoded by ERG9 [CORT_0C06180]. KEGG R06223.
- AH2 + fumarate(2-) <-> succinate(2-) + an oxidized electron acceptor in the intracellular. succinate:acceptor oxidoreductase (EC 1.3.99.1), encoded by CORT_0A09680 or SDH12 [CORT_0B01340] or SDH1 [CORT_0B09040] or CORT_0B09550 or SDH2 [CORT_0D04680] or SDH4 [CORT_0F00350]. KEGG R00412.
- (2S)-2-isopropylmalate(2-) <-> (2R,3S)-3-isopropylmalate(2-) in the intracellular. 3-isopropylmalate dehydratase (EC 4.2.1.33), encoded by LEU1 [CORT_0A00440]. KEGG R10170.
- glycine + L-tyrosine zwitterion + L-aspartate(1-) + L-lysinium(1+) + L-threonine zwitterion + L-isoleucine zwitterion + L-leucine zwitterion + L-valine zwitterion + L-argininium(1+) + L-asparagine zwitterion + glutamate(1-) + L-glutamine zwitterion + L-proline + L-histidine zwitterion + L-alanine zwitterion + L-serine + L-cysteine zwitterion + L-methionine zwitterion + L-phenylalanine + L-tryptophan zwitterion + AMP + GMP(3-) + CMP + UMP(2-) + dAMP + dGMP(2-) + dCMP(2-) + dTMP + glycogen + ATP -> ADP + phosphate + biomass in the biomass. BIOMASS_REACTION, no gene assigned.